Chromatin organisation > DNA methylation > cytosine methylation reader activities > methylation reader (MBD1-4/12)
Punica granatum, MapMan bin assignment (PLAZA 5.0)

Identifier: 12.5.4.1
Parent bin: Chromatin organisation > DNA methylation > cytosine methylation reader activities

Genes assigned to this bin (2):
- PGR142G2549
- PGR119G2076
